GMP biosynthesis in Colletotrichum chlorophyti

Class: Purine metabolism. Proteins placed by automatic annotation (unreviewed entries).

Sub-pathway: GMP from XMP (L-Gln route)
Step 1 of 1: GMP synthase (glutamine-hydrolyzing) (EC 6.3.5.2). Genes: CCHL11_07920 (A0A1Q8S8I8)
  XMP + L-glutamine + ATP + H2O = GMP + L-glutamate + AMP + diphosphate + 2 H(+) [RHEA:11680]
